One subsystem of EMBL GEMs Robiginitalea biformata HTCC2501, a genome-scale metabolic model of Robiginitalea biformata HTCC2501: 4 reactions and 3 genes.
The model file names no subsystems; reactions are grouped by the subsystem or pathway that their identifiers have in BiGG, VMH, KEGG or MetaCyc, so a group may be only a fragment of its pathway.

- H2O + 2-Methylprop-2-enoyl-CoA -> (S)-3-Hydroxyisobutyryl-CoA in the cytosol. 3-hydroxyacyl-CoA dehydratase (3-hydroxyisobutyryl-CoA) (mitochondria) (EC 4.2.1.17), no gene assigned.
- H2O + Trans-2-Methylbut-2-enoyl-CoA <-> (S)-3-Hydroxy-2-methylbutyryl-CoA in the cytosol. 2 Methylprop 2 enoyl CoA  2 Methylbut 2 enoyl CoA (EC 4.2.1.17), encoded by WP_015753476.1.
- NAD+ + (S)-3-Hydroxy-2-methylbutyryl-CoA <-> H+ + NADH + 2-Methyl-3-acetoacetyl-CoA in the cytosol. 3 hydroxyacyl CoA dehydrogenase  2 Methylacetoacetyl CoA (EC 1.1.1.35), encoded by WP_041327251.1.
- CoA + 2-Methyl-3-acetoacetyl-CoA -> Acetyl-CoA + Propanoyl-CoA in the cytosol. 2-Methylacetyl-CoA thiolase (EC 2.3.1.9), encoded by WP_041327253.1.

Genes: WP_015753476.1, WP_041327251.1, WP_041327253.1

Subsystem: Valine, leucine and isoleucine degradation